Organism: Selaginella moellendorffii
Source: MapMan bin assignment (PLAZA 5.0)

Genes assigned to this bin (2):
- SMO164G0151
- SMO292G0005

MapMan bin: Nucleotide metabolism > pyrimidines > de novo biosynthesis > carbamoyl phosphate synthetase heterodimer > small subunit
Identifier: 6.2.1.1.2
Parent bin: Nucleotide metabolism > pyrimidines > de novo biosynthesis > carbamoyl phosphate synthetase heterodimer
